Gut microbiome atlas model msp_0665: Primary bile acid biosynthesis
Organism: Clostridiales Family XIII bacterium CIM:MAG 1057 (metagenomic species pangenome msp_0665)
8 reactions.
The model file names no subsystems; reactions are grouped by the subsystem or pathway that their identifiers have in BiGG, VMH, KEGG or MetaCyc, so a group may be only a fragment of its pathway.

1. Taurocholate amidohydrolase, EC 3.5.1.24
   H2O + Taurocholate <-> Taurine + Cholate  (cytosol)

2. chenodeoxycholoyltaurine amidohydrolase, EC 3.5.1.24, 3.5.1.74
   H2O + Taurochenodeoxycholate <-> Taurine + Chenodiol  (cytosol)

3. Glycochenodeoxycholate amidohydrolase, EC 3.5.1.24
   H2O + Glycochenodeoxycholate <-> Glycine + Chenodiol  (cytosol)

4. Glycocholate amidohydrolase, EC 3.5.1.24
   H2O + Glycocholate <-> Glycine + Cholate  (cytosol)

5. 3alpha,7alpha-Dihydroxy-5beta-cholestane:NAD+ oxidoreductase, EC 1.1.1.50, 1.1.1.53
   NADH + H+ + 7alpha-Hydroxy-5beta-cholestan-3-one -> NAD + 5beta-Cholestane-3alpha,7alpha-diol  (cytosol)

6. 3alpha,7alpha-Dihydroxy-5beta-cholestane:NADP+ oxidoreductase, EC 1.1.1.50, 1.1.1.53
   NADPH + H+ + 7alpha-Hydroxy-5beta-cholestan-3-one -> NADP + 5beta-Cholestane-3alpha,7alpha-diol  (cytosol)

7. 3alpha,7alpha,12alpha-Trihydroxy-5beta-cholestane:NAD+, EC 1.1.1.50, 1.1.1.53
   NADH + H+ + 7alpha,12alpha-Dihydroxy-5beta-cholestan-3-one -> NAD + 3alpha,7alpha,12alpha-Trihydroxycoprostane  (cytosol)

8. 3alpha,7alpha,12alpha-Trihydroxy-5beta-cholestane:NADP+, EC 1.1.1.50, 1.1.1.53
   NADPH + H+ + 7alpha,12alpha-Dihydroxy-5beta-cholestan-3-one -> NADP + 3alpha,7alpha,12alpha-Trihydroxycoprostane  (cytosol)